# Protein homeostasis > ubiquitin-proteasome system > ubiquitin-fold protein conjugation > CULLIN-based E3 ubiquitin ligase activities > CUL1-based/SCF E3 ubiquitin ligase complexes > F-BOX regulatory substrate adaptor activities > substrate adaptor

Organism: Solanum tuberosum
Source: MapMan bin assignment (Mercator4 v7, UniTato)

Genes assigned to this bin (1):
- Soltu.DM.06G021810

Identifier: 19.2.2.12.3.3.29
Parent bin: Protein homeostasis > ubiquitin-proteasome system > ubiquitin-fold protein conjugation > CULLIN-based E3 ubiquitin ligase activities > CUL1-based/SCF E3 ubiquitin ligase complexes > F-BOX regulatory substrate adaptor activities
